One subsystem of EMBL GEMs Pseudodesulfovibrio indicus J2, a genome-scale metabolic model of Pseudodesulfovibrio indicus J2: 6 reactions and 6 genes.
The model file names no subsystems; reactions are grouped by the subsystem or pathway that their identifiers have in BiGG, VMH, KEGG or MetaCyc, so a group may be only a fragment of its pathway.

1. Adenylate kinase (Inorganic triphosphate), EC 2.7.4.3
   AMP + Inorganic triphosphate ⇌ ADP + Diphosphate  (cytosol)
   Genes: WP_066804138.1

2. CMP deaminase, EC 3.5.4.12
   CMP + H+ + H2O → Ammonium + UMP  (cytosol)
   Genes: WP_066801434.1

3. CTP synthase  NH3, EC 6.3.4.2
   ATP + Ammonium + UTP → ADP + CTP + 2 H+ + Phosphate  (cytosol)
   Genes: WP_066803958.1

4. 5-Methylcytosine aminohydrolase, EC 3.5.4.1
   H+ + H2O + 5-Methylcytosine ⇌ Ammonium + Thymine  (cytosol)
   Genes: WP_066807198.1

5. Nicotinamide adenine dinucleotide phosphate cyclase
   NADP+ → NMN + 3',5'-cyclic adenosine monophosphate-2'-phosphate  (cytosol)
   Genes: WP_066803900.1 or WP_066804851.1

6. 3',5'-cyclic adenylate-2'-phosphate 2'-phosphatase
   H2O + 3',5'-cyclic adenosine monophosphate-2'-phosphate → CAMP + H+ + Phosphate  (cytosol)

Genes: WP_066804138.1, WP_066801434.1, WP_066803958.1, WP_066807198.1, WP_066803900.1, WP_066804851.1

Subsystem: Nucleotide Metabolism